Vesicle trafficking > post-Golgi trafficking > vesicle tethering > HOPS/CORVET tethering complexes > component VPS16/VCL1
Miscanthus sinensis, MapMan bin assignment (PLAZA 5.0)

Identifier: 22.3.4.9.2
Parent bin: Vesicle trafficking > post-Golgi trafficking > vesicle tethering > HOPS/CORVET tethering complexes

Genes assigned to this bin (2):
- Misin05G222500
- Misin06G222600
